MRPL27: predicted functional interactions
Reactome functional interaction network. Organism: Homo sapiens.

- MRPL27 has a predicted functional interaction (classifier score) with METTL17 (0.92), MTG1 (0.91), RPL10 (0.95), RPL19 (0.90), RPS19 (0.89), RPS2 (0.89), RPS3A (0.93), RPS6 (0.89), RPS8 (0.93), RPS9 (0.93), TSFM (0.89).